Pathway: Fluid shear stress and atherosclerosis - Ochotona princeps (American pika)
KEGG pathway opi05418
Organism: Ochotona princeps (American pika) (Eukaryotes > Animals > Mammals > Lagomorpha)
Genes are placed on KEGG's reference pathway by orthology. The organism may not use every step.
Class: Human Diseases > Cardiovascular disease

Interactions and regulation (reference wiring, genes placed by orthology)
- Tetrahydrobiopterin is linked to NOS3 (relation type not given).
- NOS3 activates Nitric oxide.
- Heparan sulfate/Chondroitin sulfate/Hyaluronate binds GPC1/SDC1/SDC4.
- GPC1/SDC1/SDC4 indirectly activates the complex of NOS3 + CAV1/CAV2/CAV3 + CALM1 group (CALM1, CALM3, CALML4, CALM2, CALML5, CALML3) + HSP90AA1 group (HSP90AA1, HSP90AB1, HSP90B1, 101523562 [HSP90A]).
- Calcium cation indirectly activates NOS3.
- KEAP1 dissociates from NFE2L2.
- NFE2L2 induces expression of HMOX1, MGST2 group (MGST2, GSTM3, MGST3, GSTM4, MGST1, GSTO1, GSTP1, 101520678 [GST], 101522940 [GST], 101523672 [GST], 101531328 [GST], 101531527 [GST], 101531637 [GST], 101531717 [GST], 101531866 [GST], 101531950 [GST], 101532277 [GST], 101532518 [GST], 101532588 [GST], 101533070 [GST], 101534648 [GST], 105941642 [GST]), NQO1, SQSTM1, TXN, NOS3, NPPC, ASS1, THBD and PLAT.
- PECAM1 indirectly activates PIK3CA group (PIK3CA, PIK3CB, PIK3CD, PIK3R1, PIK3R3, PIK3R2).
- PIK3CA group indirectly activates AKT1/AKT3/AKT2 and ITGA2B/ITGAV/ITGB3.
- AKT1/AKT3/AKT2 activates NOS3 by phosphorylation.
- ITGA2B/ITGAV/ITGB3 activates SRC.
- SRC activates PTK2 by phosphorylation.
- PTK2 indirectly activates AKT1/AKT3/AKT2.
- PTK2 activates ARHGEF2.
- ARHGEF2 activates RHOA/101535305 [RHOA].
- RHOA/101535305 [RHOA] activates ACTG1/ACTB.
- The complex of CDH5 + KDR + CTNNB1 indirectly activates PRKAA2/PRKAA1/101525509 [PRKAA] and PIK3CA group.
- MAP2K5 activates MAPK7 by phosphorylation.
- MAPK7 activates NFE2L2 by phosphorylation.
- MEF2A/MEF2C induces expression of KLF2.
- KLF2 induces expression of HMOX1, MGST2 group, NQO1, SQSTM1, TXN, NOS3, NPPC, ASS1, THBD and PLAT.
- KLF2 binds NFKB1/RELA.
- NFKB1/RELA induces expression of MMP2/MMP9, 101520681 [CTSL]/101536353 [CTSL], 101528497 [CCL2], VCAM1, ICAM1, TNF, IL1A/IL1B, IFNG, PDGFB, EDN1 and VEGFA.
- NFE2L2 indirectly activates DUSP1.
- DUSP1 inhibits MAPK8/MAPK9/MAPK10 and MAPK11 group (MAPK11, MAPK12, MAPK14, MAPK13) by phosphorylation.
- MAPK11 group activates FOS/JUN by phosphorylation.
- FOS/JUN induces expression of MMP2/MMP9, 101520681 [CTSL]/101536353 [CTSL], 101528497 [CCL2], VCAM1, ICAM1, TNF, IL1A/IL1B, IFNG, PDGFB, EDN1 and VEGFA.
- MAPK8/MAPK9/MAPK10 activates FOS/JUN by phosphorylation.
- The complex of CDH5 + PECAM1 + KDR indirectly activates ITGAV/ITGB3.
- ITGAV/ITGB3 indirectly activates NFKB1/RELA.
- TNFRSF1A indirectly activates MAP3K7 and MAP3K5.
- MAP3K7 activates IKBKG/CHUK/IKBKB by phosphorylation.
- IKBKG/CHUK/IKBKB indirectly activates NFKB1/RELA.
- MAP3K5 activates MAP2K4/MAP2K7 and MAP2K4/MAP2K6 by phosphorylation.
- MAP2K4/MAP2K6 activates MAPK11 group by phosphorylation.
- MAP2K4/MAP2K7 activates MAPK8/MAPK9/MAPK10 by phosphorylation.
- IL1R1/IL1R2 indirectly activates MAP3K7 and MAP3K5.
- TP53 binds 101522963 [SUMO].
- BMP4 activates BMPR2 group (BMPR2, ACVR2A, ACVR2B, ACVR1, BMPR1A, BMPR1B).
- BMPR2 group indirectly activates the complex of NOX1 + 105941756 [CYBA] + NCF1 + NCF2 + RAC1 group (RAC1, RAC2, RAC3, 101527518 [RAC1]).
- The complex of NOX1 + 105941756 [CYBA] + NCF1 + NCF2 + RAC1 group indirectly activates Superoxide.
- Peroxynitrite indirectly activates PRKCZ.
- PRKCZ inhibits MAPK7 by phosphorylation.
- PRKCZ binds PIAS4.
- The complex of PIAS4 + PRKCZ activates the complex of TP53 + 101522963 [SUMO].
- TP53 indirectly inhibits BCL2.

Genes
- NQO1 (101517642): NAD(P)H dehydrogenase [quinone] 1 [K00355; EC 1.6.5.2]
- HMOX1 (101516673): heme oxygenase 1 [K00510; EC 1.14.14.18]
- MGST2 (101516998): microsomal glutathione S-transferase 2 [K00799; EC 2.5.1.18]
- 101520678: glutathione S-transferase alpha I-like [K00799; EC 2.5.1.18]
- GSTM3 (101522707): glutathione S-transferase Mu 3 isoform X2 [K00799; EC 2.5.1.18]
- 101522940: glutathione S-transferase Mu 2 isoform X2 [K00799; EC 2.5.1.18]
- 101523672: glutathione S-transferase Mu 2-like isoform X4 [K00799; EC 2.5.1.18]
- MGST3 (101524017): microsomal glutathione S-transferase 3 [K00799; EC 2.5.1.18]
- GSTM4 (101524307): glutathione S-transferase Mu 1 isoform X3 [K00799; EC 2.5.1.18]
- MGST1 (101527080): microsomal glutathione S-transferase 1 [K00799; EC 2.5.1.18]
- 101531328: glutathione S-transferase Mu 1 [K00799; EC 2.5.1.18]
- 101531527: glutathione S-transferase theta-4 [K00799; EC 2.5.1.18]
- 101531637: glutathione S-transferase A4 [K00799; EC 2.5.1.18]
- 101531717: glutathione S-transferase omega-2 [K00799; EC 2.5.1.18]
- 101531866: glutathione S-transferase alpha I [K00799; EC 2.5.1.18]
- 101531950: glutathione S-transferase Yc-like [K00799; EC 2.5.1.18]
- GSTO1 (101531952): glutathione S-transferase omega-1 isoform X1 [K00799; EC 2.5.1.18]
- 101532277: glutathione S-transferase Mu 1-like isoform X2 [K00799; EC 2.5.1.18]
- 101532518: glutathione S-transferase Mu 1-like isoform X2 [K00799; EC 2.5.1.18]
- 101532588: glutathione S-transferase A4-like [K00799; EC 2.5.1.18]
- 101533070: glutathione S-transferase A6-like [K00799; EC 2.5.1.18]
- 101534648: glutathione S-transferase theta-3-like [K00799; EC 2.5.1.18]
- 105941642: glutathione S-transferase Mu 2-like isoform X3 [K00799; EC 2.5.1.18]
- PIK3CA (101519449): phosphatidylinositol 4,5-bisphosphate 3-kinase catalytic subunit alpha isoform [K00922; EC 2.7.1.153]
- PIK3CB (101533024): phosphatidylinositol 4,5-bisphosphate 3-kinase catalytic subunit beta isoform [K00922; EC 2.7.1.153]
- PIK3CD (101533851): phosphatidylinositol 4,5-bisphosphate 3-kinase catalytic subunit delta isoform isoform X3 [K00922; EC 2.7.1.153]
- PLAT (101525458): tissue-type plasminogen activator [K01343; EC 3.4.21.68]
- 101520681: cathepsin L1-like [K01365; EC 3.4.22.15]
- 101536353: cathepsin L1-like [K01365; EC 3.4.22.15]
- MMP2 (101522382): 72 kDa type IV collagenase [K01398; EC 3.4.24.24]
- MMP9 (101532937): matrix metalloproteinase-9 [K01403; EC 3.4.24.35]
- ASS1 (101524351): argininosuccinate synthase [K01940; EC 6.3.4.5]
- CTNNB1 (101528934): catenin beta-1 isoform X1 [K02105]
- BCL2 (101517543): apoptosis regulator Bcl-2 [K02161]
- CALM1 (101516106): calmodulin-1 isoform X1 [K02183]
- CALM3 (101516467): calmodulin-3 [K02183]
- CALML4 (101519171): calmodulin-like protein 4 [K02183]
- CALM2 (101522293): calmodulin-2 isoform X1 [K02183]
- CALML5 (101529054): calmodulin-like protein 5 [K02183]
- CALML3 (101529298): calmodulin-like protein 3 [K02183]
- NFKB1 (101531611): LOW QUALITY PROTEIN: nuclear factor NF-kappa-B p105 subunit [K02580]
- PIK3R1 (101517982): phosphatidylinositol 3-kinase regulatory subunit alpha isoform X1 [K02649]
- PIK3R3 (101528030): phosphatidylinositol 3-kinase regulatory subunit gamma isoform X1 [K02649]
- PIK3R2 (101532354): phosphatidylinositol 3-kinase regulatory subunit beta [K02649]
- TNF (101525561): tumor necrosis factor isoform X2 [K03156]
- TNFRSF1A (101530319): tumor necrosis factor receptor superfamily member 1A [K03158]
- TXN (101532758): thioredoxin isoform X1 [K03671]
- THBD (101516184): thrombomodulin [K03907]
- 101523562: LOW QUALITY PROTEIN: heat shock protein HSP 90-beta-like [K04079]
- HSP90AA1 (101524703): heat shock protein HSP 90-alpha [K04079]
- HSP90AB1 (101524887): heat shock protein HSP 90-beta [K04079]
- FOS (101526067): proto-oncogene c-Fos isoform X1 [K04379]
- IL1A (101534324): interleukin-1 alpha [K04383]
- IL1R1 (101519459): interleukin-1 receptor type 1 [K04386]
- IL1R2 (101530141): interleukin 1 receptor type II [K04387]
- 101527518: ras-related C3 botulinum toxin substrate 1-like [K04392]
- RAC1 (101532428): ras-related C3 botulinum toxin substrate 1 [K04392]
- MAP3K5 (101530376): mitogen-activated protein kinase kinase kinase 5 [K04426; EC 2.7.11.25]
- MAP3K7 (101533713): mitogen-activated protein kinase kinase kinase 7 isoform X1 [K04427; EC 2.7.11.25]
- MAP2K4 (101517343): dual specificity mitogen-activated protein kinase kinase 4 isoform X1 [K04430; EC 2.7.12.2]
- MAP2K7 (101518825): dual specificity mitogen-activated protein kinase kinase 7 isoform X1 [K04431; EC 2.7.12.2]
- MAP2K6 (101519949): dual specificity mitogen-activated protein kinase kinase 6 [K04433; EC 2.7.12.2]
- MAPK8 (101518695): mitogen-activated protein kinase 8 [K04440; EC 2.7.11.24]
- MAPK9 (101524844): mitogen-activated protein kinase 9 isoform X1 [K04440; EC 2.7.11.24]
- MAPK10 (101531453): mitogen-activated protein kinase 10 isoform X1 [K04440; EC 2.7.11.24]
- MAPK11 (101524339): mitogen-activated protein kinase 11 [K04441; EC 2.7.11.24]
- MAPK12 (101524571): mitogen-activated protein kinase 12 isoform X1 [K04441; EC 2.7.11.24]
- MAPK14 (101525120): mitogen-activated protein kinase 14 isoform X1 [K04441; EC 2.7.11.24]
- MAPK13 (101525684): mitogen-activated protein kinase 13 [K04441; EC 2.7.11.24]
- JUN (101521685): transcription factor AP-1 [K04448]
- TP53 (101528346): cellular tumor antigen p53 [K04451]
- MEF2C (101532940): myocyte-specific enhancer factor 2C isoform X3 [K04454]
- AKT1 (101519021): RAC-alpha serine/threonine-protein kinase [K04456; EC 2.7.11.1]
- AKT3 (101525801): RAC-gamma serine/threonine-protein kinase isoform X1 [K04456; EC 2.7.11.1]
- AKT2 (101533296): RAC-beta serine/threonine-protein kinase [K04456; EC 2.7.11.1]
- MAP2K5 (101519655): dual specificity mitogen-activated protein kinase kinase 5 isoform X1 [K04463; EC 2.7.12.2]
- MAPK7 (101525007): mitogen-activated protein kinase 7 isoform X1 [K04464; EC 2.7.11.24]
- CHUK (101536073): inhibitor of nuclear factor kappa-B kinase subunit alpha [K04467; EC 2.7.11.10]
- RHOA (101525255): transforming protein RhoA isoform X1 [K04513]
- 101535305: transforming protein RhoA-like isoform X1 [K04513]
- IL1B (101529213): interleukin-1 beta [K04519]
- BMP4 (101531889): LOW QUALITY PROTEIN: bone morphogenetic protein 4 [K04662]
- ACVR2A (101536630): activin receptor type-2A isoform X1 [K04670; EC 2.7.11.30]
- BMPR2 (101519164): bone morphogenetic protein receptor type-2 [K04671; EC 2.7.11.30]
- BMPR1A (101534297): bone morphogenetic protein receptor type-1A [K04673; EC 2.7.11.30]
- ACVR1 (101528675): activin receptor type-1 isoform X1 [K04675; EC 2.7.11.30]
- IFNG (101517557): interferon gamma [K04687]
- RELA (101530066): transcription factor p65 [K04735]
- TRPV4 (101525614): transient receptor potential cation channel subfamily V member 4 isoform X1 [K04973]
- KDR (101525767): vascular endothelial growth factor receptor 2 isoform X2 [K05098; EC 2.7.10.1]
- VEGFA (101523058): vascular endothelial growth factor A isoform X1 [K05448]
- NFE2L2 (101522597): nuclear factor erythroid 2-related factor 2 isoform X1 [K05638]
- ACTG1 (101518086): actin, cytoplasmic 2 [K05692]
- ACTB (101525072): actin, cytoplasmic 1 [K05692]
- SRC (101517070): proto-oncogene tyrosine-protein kinase Src isoform X2 [K05704; EC 2.7.10.2]
- PTK2 (101527700): focal adhesion kinase 1 isoform X21 [K05725; EC 2.7.10.2]
- SDC1 (101517556): syndecan-1 [K06257]
- CAV1 (101518490): caveolin-1 isoform X1 [K06278]
- PECAM1 (101532072): platelet endothelial cell adhesion molecule [K06471]
- ITGA2B (101520786): integrin alpha-IIb [K06476]
- ITGAV (101535157): integrin alpha-V [K06487]
- ICAM1 (101533287): intercellular adhesion molecule 1 [K06490]
- ITGB3 (101535964): integrin beta-3 [K06493]
- VCAM1 (101536660): vascular cell adhesion protein 1 isoform X1 [K06527]
- CDH5 (101528463): cadherin-5 [K06533]
- 101525509: serine/threonine protein kinase OSK1-like [K07198; EC 2.7.11.31]
- PRKAA2 (101529543): 5'-AMP-activated protein kinase catalytic subunit alpha-2 [K07198; EC 2.7.11.31]
- PRKAA1 (101536083): 5'-AMP-activated protein kinase catalytic subunit alpha-1 isoform X1 [K07198; EC 2.7.11.31]
- IKBKB (101517015): inhibitor of nuclear factor kappa-B kinase subunit beta isoform X1 [K07209; EC 2.7.11.10]
- IKBKG (101535976): NF-kappa-B essential modulator [K07210]
- RAC2 (101531979): ras-related C3 botulinum toxin substrate 2 isoform X1 [K07860]
- RAC3 (101529472): ras-related C3 botulinum toxin substrate 3 [K07861]
- NOX1 (101535940): NADPH oxidase 1 isoform X1 [K08008]
- 105941756: cytochrome b-245 light chain [K08009]
- NCF2 (101522690): neutrophil cytosol factor 2 [K08010]
- NCF1 (101524956): neutrophil cytosol factor 1 isoform X2 [K08011]
- GPC1 (101529242): glypican 1 [K08107]
- MEF2A (101533917): myocyte-specific enhancer factor 2A isoform X1 [K09260]
- HSP90B1 (101525047): endoplasmin [K09487]
- KEAP1 (101521346): kelch-like ECH-associated protein 1 [K10456]
- 101522963: small ubiquitin-related modifier 3-like [K12160]
- NPPC (101519569): natriuretic peptide C [K12336]
- ARHGEF2 (101517253): rho guanine nucleotide exchange factor 2 isoform X1 [K12791]
- CAV2 (101518247): caveolin-2 isoform X1 [K12958]
- CAV3 (101526057): caveolin-3 [K12959]
- NOS3 (101520691): nitric oxide synthase, endothelial isoform X1 [K13242; EC 1.14.13.39]
- BMPR1B (101522569): bone morphogenetic protein receptor type-1B [K13578; EC 2.7.11.30]
- ACVR2B (101535616): activin receptor type-2B [K13596; EC 2.7.11.30]
- SQSTM1 (101524376): sequestosome-1 isoform X1 [K14381]
- 101528497: C-C motif chemokine 2 [K14624]
- PIAS4 (101529728): E3 SUMO-protein ligase PIAS4 isoform X1 [K16065; EC 2.3.2.27]
- SDC4 (101519771): syndecan 4 [K16338]
- EDN1 (101526700): endothelin-1 [K16366]
- PDGFB (101522887): platelet-derived growth factor subunit B [K17386]
- KLF2 (101535146): Krueppel-like factor 2 [K17845]
- PRKCZ (101536130): protein kinase C zeta type [K18952; EC 2.7.11.13]
- DUSP1 (101531665): dual specificity protein phosphatase 1 [K21278; EC 3.1.3.16, 3.1.3.48]
- GSTP1 (101536139): glutathione S-transferase P [K23790; EC 2.5.1.18]
